Organism: Lactiplantibacillus plantarum ZJ316, genome GCF_000338115.2 (Bacilli); 7 of 9 orthologous groups of one pathway present.

- SecA, Preprotein translocase subunit SecA (COG0653): ZJ316_RS03865 (WP_003643952.1, 787 aa)
- SecE, Preprotein translocase subunit SecE (COG0690): ZJ316_RS03615 (WP_003640939.1, 61 aa)
- SecG, Protein translocase subunit SecG (COG1314): ZJ316_RS04110 (WP_003641050.1, 78 aa)
- SecY, Preprotein translocase subunit SecY (COG0201): ZJ316_RS05255 (WP_003644092.1, 431 aa)
- Srp, Signal recognition particle GTPase Srp/Ffh (COG0541): ZJ316_RS07860 (WP_003640381.1, 484 aa)
- FtsY, Signal recognition particle GTPase FtsY (COG0552): ZJ316_RS07850 (WP_015380278.1, 512 aa)
- YidC, Membrane protein insertase Oxa1/YidC/SpoIIIJ (COG0706): ZJ316_RS01085 (WP_003641627.1, 277 aa), ZJ316_RS07495 (WP_003640306.1, 307 aa)
Not found in this genome: SecB (COG1952), Oxa1 (COG1422)

Pathway or system: Sec pathway.
